Vesicle trafficking > exocytic trafficking
Avicennia marina, MapMan bin assignment (PLAZA 5.0)

Identifier: 22.5
Parent bin: Vesicle trafficking
Child terms with annotated genes: Vesicle trafficking > exocytic trafficking > Exocyst complex (35); Vesicle trafficking > exocytic trafficking > exocytosis regulation (12); Vesicle trafficking > exocytic trafficking > secretory vesicle trafficking (7)

Vesicle trafficking > exocytic trafficking > Exocyst complex (35):
MSTRG.10280 MSTRG.10399 MSTRG.10781 MSTRG.10895 MSTRG.10934 MSTRG.11281 MSTRG.11340 MSTRG.11806 MSTRG.12690 MSTRG.1310 MSTRG.13945 MSTRG.16338 MSTRG.17400 MSTRG.17894 MSTRG.18142 MSTRG.18552 MSTRG.18603 MSTRG.21241 MSTRG.22284 MSTRG.22372 MSTRG.22537 MSTRG.22539 MSTRG.22904 MSTRG.24311 MSTRG.25783
MSTRG.26174 MSTRG.26746 MSTRG.27486 MSTRG.27554 MSTRG.27756 MSTRG.3002 MSTRG.4474 MSTRG.475 MSTRG.8239 MSTRG.963

Vesicle trafficking > exocytic trafficking > exocytosis regulation (12):
- MSTRG.11234
- MSTRG.11898
- MSTRG.13193
- MSTRG.14190
- MSTRG.14694
- MSTRG.15894
- MSTRG.22857
- MSTRG.23270
- MSTRG.25704
- MSTRG.7326
- MSTRG.8045
- MSTRG.9273

Vesicle trafficking > exocytic trafficking > secretory vesicle trafficking (7):
MSTRG.6209, MSTRG.5937, MSTRG.19702, MSTRG.22749, MSTRG.26224, MSTRG.27926, MSTRG.5152
